Pathway: Peptidoglycan biosynthesis - Shewanella psychromarinicola
KEGG pathway spsr00550
Organism: Shewanella psychromarinicola (Prokaryotes > Bacteria > other Gammaproteobacteria > Shewanella)
Projected from a reference pathway through KEGG orthologs, so not all of it need apply to this organism.
Class: Metabolism > Glycan biosynthesis and metabolism

Reactions
  UDP-N-acetyl-alpha-D-glucosamine => UDP-N-acetyl-3-(1-carboxyvinyl)-D-glucosamine. Phosphoenolpyruvate + UDP-N-acetyl-alpha-D-glucosamine <=> UDP-N-acetyl-3-(1-carboxyvinyl)-D-glucosamine + Orthophosphate (R00660, EC 2.5.1.7). Catalysed by UDP-N-acetylglucosamine 1-carboxyvinyltransferase: murA (EGC80_08010).
  UDP-N-acetyl-3-(1-carboxyvinyl)-D-glucosamine => UDP-N-acetylmuramate. UDP-N-acetylmuramate + NAD+ <=> UDP-N-acetyl-3-(1-carboxyvinyl)-D-glucosamine + NADH + H+ (R03191, EC 1.3.1.98). Catalysed by UDP-N-acetylmuramate dehydrogenase: EGC80_05695.
  UDP-N-acetylmuramate => UDP-N-acetylmuramoyl-L-alanine. ATP + UDP-N-acetylmuramate + L-Alanine <=> ADP + Orthophosphate + UDP-N-acetylmuramoyl-L-alanine (R03193, EC 6.3.2.8). Catalysed by UDP-N-acetylmuramate--alanine ligase: EGC80_03760.
  UDP-N-acetylmuramoyl-L-alanine => UDP-N-acetylmuramoyl-L-alanyl-D-glutamate. ATP + UDP-N-acetylmuramoyl-L-alanine + D-Glutamate <=> ADP + Orthophosphate + UDP-N-acetylmuramoyl-L-alanyl-D-glutamate (R02783, EC 6.3.2.9). Catalysed by UDP-N-acetylmuramoylalanine--D-glutamate ligase: EGC80_03775.
  UDP-N-acetylmuramoyl-L-alanyl-gamma-D-glutamyl-L-lysine + D-Alanyl-D-alanine => UDPMurNAc(oyl-L-Ala-D-gamma-Glu-L-Lys-D-Ala-D-Ala). ATP + UDP-N-acetylmuramoyl-L-alanyl-gamma-D-glutamyl-L-lysine + D-Alanyl-D-alanine <=> ADP + Orthophosphate + UDPMurNAc(oyl-L-Ala-D-gamma-Glu-L-Lys-D-Ala-D-Ala) (R04573, EC 6.3.2.10). Catalysed by UDP-N-acetylmuramoyl-tripeptide--D-alanyl-D-alanine ligase: murF (EGC80_03785).
  UDPMurNAc(oyl-L-Ala-D-gamma-Glu-L-Lys-D-Ala-D-Ala) + di-trans,poly-cis-Undecaprenyl phosphate => MurAc(oyl-L-Ala-D-gamma-Glu-L-Lys-D-Ala-D-Ala)-diphospho-undecaprenol. UDPMurNAc(oyl-L-Ala-D-gamma-Glu-L-Lys-D-Ala-D-Ala) + di-trans,poly-cis-Undecaprenyl phosphate <=> UMP + MurAc(oyl-L-Ala-D-gamma-Glu-L-Lys-D-Ala-D-Ala)-diphospho-undecaprenol (R05629, EC 2.7.8.13). Catalysed by phospho-N-acetylmuramoyl-pentapeptide-transferase: EGC80_03780.
  MurAc(oyl-L-Ala-D-gamma-Glu-L-Lys-D-Ala-D-Ala)-diphospho-undecaprenol => Undecaprenyl-diphospho-N-acetylmuramoyl-(N-acetylglucosamine)-L-alanyl-gamma-D-glutamyl-L-lysyl-D-alanyl-D-alanine. MurAc(oyl-L-Ala-D-gamma-Glu-L-Lys-D-Ala-D-Ala)-diphospho-undecaprenol + UDP-N-acetyl-alpha-D-glucosamine <=> Undecaprenyl-diphospho-N-acetylmuramoyl-(N-acetylglucosamine)-L-alanyl-gamma-D-glutamyl-L-lysyl-D-alanyl-D-alanine + UDP (R05662, EC 2.4.1.227). Catalysed by UDP-N-acetylglucosamine--N-acetylmuramyl-(pentapeptide) pyrophosphoryl-undecaprenol N-acetylglucosamine transferase: murG (EGC80_03765).
  UDP-N-acetylmuramoyl-L-alanyl-D-glutamate => UDP-N-acetylmuramoyl-L-alanyl-gamma-D-glutamyl-meso-2,6-diaminopimelate. ATP + UDP-N-acetylmuramoyl-L-alanyl-D-glutamate + meso-2,6-Diaminoheptanedioate <=> ADP + Orthophosphate + UDP-N-acetylmuramoyl-L-alanyl-gamma-D-glutamyl-meso-2,6-diaminopimelate (R02788, EC 6.3.2.13). Catalysed by UDP-N-acetylmuramoyl-L-alanyl-D-glutamate--2,6-diaminopimelate ligase: EGC80_03790.
  UDP-N-acetylmuramoyl-L-alanyl-gamma-D-glutamyl-meso-2,6-diaminopimelate + D-Alanyl-D-alanine => UDP-N-acetylmuramoyl-L-alanyl-D-glutamyl-6-carboxy-L-lysyl-D-alanyl-D-alanine. ATP + UDP-N-acetylmuramoyl-L-alanyl-gamma-D-glutamyl-meso-2,6-diaminopimelate + D-Alanyl-D-alanine <=> ADP + Orthophosphate + UDP-N-acetylmuramoyl-L-alanyl-D-glutamyl-6-carboxy-L-lysyl-D-alanyl-D-alanine (R04617, EC 6.3.2.10). Catalysed by UDP-N-acetylmuramoyl-tripeptide--D-alanyl-D-alanine ligase: murF.
  UDP-N-acetylmuramoyl-L-alanyl-D-glutamyl-6-carboxy-L-lysyl-D-alanyl-D-alanine + di-trans,poly-cis-Undecaprenyl phosphate => Undecaprenyl-diphospho-N-acetylmuramoyl-L-alanyl-D-glutamyl-meso-2,6-diaminopimeloyl-D-alanyl-D-alanine. UDP-N-acetylmuramoyl-L-alanyl-D-glutamyl-6-carboxy-L-lysyl-D-alanyl-D-alanine + di-trans,poly-cis-Undecaprenyl phosphate <=> UMP + Undecaprenyl-diphospho-N-acetylmuramoyl-L-alanyl-D-glutamyl-meso-2,6-diaminopimeloyl-D-alanyl-D-alanine (R05630, EC 2.7.8.13). Catalysed by phospho-N-acetylmuramoyl-pentapeptide-transferase: EGC80_03780.
  Undecaprenyl-diphospho-N-acetylmuramoyl-L-alanyl-D-glutamyl-meso-2,6-diaminopimeloyl-D-alanyl-D-alanine => Undecaprenyl-diphospho-N-acetylmuramoyl-(N-acetylglucosamine)-L-alanyl-D-glutamyl-meso-2,6-diaminopimeloyl-D-alanyl-D-alanine. Undecaprenyl-diphospho-N-acetylmuramoyl-L-alanyl-D-glutamyl-meso-2,6-diaminopimeloyl-D-alanyl-D-alanine + UDP-N-acetyl-alpha-D-glucosamine <=> Undecaprenyl-diphospho-N-acetylmuramoyl-(N-acetylglucosamine)-L-alanyl-D-glutamyl-meso-2,6-diaminopimeloyl-D-alanyl-D-alanine + UDP (R05032, EC 2.4.1.227). Catalysed by UDP-N-acetylglucosamine--N-acetylmuramyl-(pentapeptide) pyrophosphoryl-undecaprenol N-acetylglucosamine transferase: murG.
  UDP-N-acetyl-3-(1-carboxyvinyl)-D-glucosamine => UDP-N-acetylmuramate. UDP-N-acetylmuramate + NADP+ <=> UDP-N-acetyl-3-(1-carboxyvinyl)-D-glucosamine + NADPH + H+ (R03192, EC 1.3.1.98). Catalysed by UDP-N-acetylmuramate dehydrogenase: EGC80_05695.
  D-Alanine <=> D-Alanyl-D-alanine. ATP + 2 D-Alanine <=> ADP + Orthophosphate + D-Alanyl-D-alanine (R01150, EC 6.3.2.4). Catalysed by D-alanine-D-alanine ligase: EGC80_13195.
  trans,trans-Farnesyl diphosphate => di-trans,poly-cis-Undecaprenyl diphosphate. trans,trans-Farnesyl diphosphate + 8 Isopentenyl diphosphate <=> di-trans,poly-cis-Undecaprenyl diphosphate + 8 Diphosphate (R06447, EC 2.5.1.31). Catalysed by undecaprenyl diphosphate synthase: uppS (EGC80_20005).
  di-trans,poly-cis-Undecaprenyl diphosphate => di-trans,poly-cis-Undecaprenyl phosphate. di-trans,poly-cis-Undecaprenyl diphosphate + H2O <=> di-trans,poly-cis-Undecaprenyl phosphate + Orthophosphate (R05627, EC 3.6.1.27). Catalysed by undecaprenyl-diphosphatase: EGC80_10000; undecaprenyl-diphosphatase: EGC80_01960.

Other genes on the map
  EGC80_07330: monofunctional biosynthetic peptidoglycan transglycosylase [K03814; EC 2.4.99.28]
  EGC80_02570: PBP1A family penicillin-binding protein [K05366; EC 2.4.99.28, 3.4.16.4]
  mrcB (EGC80_08510): penicillin-binding protein 1B [K05365; EC 2.4.99.28, 3.4.16.4]
  ftsW (EGC80_03770): cell division protein FtsW [K03588; EC 2.4.99.28]
  rodA (EGC80_09080): rod shape-determining protein RodA [K05837; EC 2.4.99.28]
  mrdA (EGC80_09085): penicillin-binding protein 2 [K05515; EC 3.4.16.4]
  EGC80_03795: peptidoglycan glycosyltransferase FtsI [K03587; EC 3.4.16.4]
  EGC80_09065: D-alanyl-D-alanine carboxypeptidase [K07258; EC 3.4.16.4]
  dacB (EGC80_16805): D-alanyl-D-alanine carboxypeptidase/D-alanyl-D-alanine-endopeptidase [K07259; EC 3.4.16.4, 3.4.21.-]
